RGMB
Organism: Callithrix jacchus

Receptors in cell-cell communication lists:
1. CTLA4: listed by ConnectomeDB2025; inferred from the human pair; PMID 31061392
2. NEO1: listed by ConnectomeDB2025; inferred from the human pair; PMID 19944164
3. PDCD1LG2: listed by ConnectomeDB2025; inferred from the human pair; PMID 24752301